NAD(+) biosynthesis in Stutzerimonas degradans

Class: Cofactor biosynthesis. Proteins placed by automatic annotation (unreviewed entries).

Sub-pathway: iminoaspartate from L-aspartate (oxidase route)
Step 1 of 1: L-aspartate oxidase (EC 1.4.3.16). Genes: CXK95_02195 (A0A8E2QFZ9)
  L-aspartate + O2 = iminosuccinate + H2O2 [RHEA:25876]

Sub-pathway: nicotinate D-ribonucleotide from nicotinate
Step 1 of 1: nicotinate phosphoribosyltransferase (EC 6.3.4.21). Genes: pncB (CXK95_11535, A0A8E2U396)
  5-phospho-alpha-D-ribose 1-diphosphate + nicotinate + ATP + H2O = nicotinate beta-D-ribonucleotide + ADP + phosphate + diphosphate [RHEA:36163]

Sub-pathway: deamido-NAD(+) from nicotinate D-ribonucleotide
Step 1 of 1: nicotinate-nucleotide adenylyltransferase (EC 2.7.7.18). Genes: nadD (CXK95_05445, A0A8E2QEY0)
  nicotinate beta-D-ribonucleotide + ATP + H(+) = deamido-NAD(+) + diphosphate [RHEA:22860]

Sub-pathway: NAD(+) from deamido-NAD(+) (ammonia route)
Step 1 of 1: NAD(+) synthase (EC 6.3.1.5). Genes: nadE (CXK95_09120, A0A8E2QDG3)
  deamido-NAD(+) + NH4(+) + ATP = AMP + diphosphate + NAD(+) + H(+) [RHEA:21188]

Sub-pathway: quinolinate from iminoaspartate
Step 1 of 1: quinolinate synthase (EC 2.5.1.72). Genes: nadA (CXK95_11825, A0A8E2QCN2)
  iminosuccinate + dihydroxyacetone phosphate = quinolinate + phosphate + 2 H2O + H(+) [RHEA:25888]

Not placed at a step:
Other members. Genes: CXK95_04885 (A0A8E2QF68)
